Organism: Puniceicoccus vermicola. Proteins placed by automatic annotation (unreviewed entries).

Sub-pathway: D-ribose 5-phosphate from beta-D-ribopyranose
Step 2 of 2: ribokinase (EC 2.7.1.15). Genes: rbsK (H5P30_10015, A0A7X1AY19)
  D-ribose + ATP = D-ribose 5-phosphate + ADP + H(+) [RHEA:13697]

Pathway: D-ribose degradation (carbohydrate metabolism) in Puniceicoccus vermicola.
